Cell Envelope Biosynthesis in Millionella massiliensis Marseille P3215
Subsystem of EMBL GEMs Millionella massiliensis Marseille P3215, a genome-scale metabolic model of Millionella massiliensis Marseille P3215. It holds 101 reactions and 27 genes.
The model file names no subsystems; reactions are grouped by the subsystem or pathway that their identifiers have in BiGG, VMH, KEGG or MetaCyc, so a group may be only a fragment of its pathway.

reaction | equation | compartment | EC | gene rule | PMID
3OAR40: 3-oxoacyl-[acyl-carrier-protein] reductase (n-C4:0) | Acetoacetyl-ACP + H+ + Nicotinamide adenine dinucleotide phosphate - reduced ⇌ (3R)-3-Hydroxyacyl-[acyl-carrier protein] + Nicotinamide adenine dinucleotide phosphate | cytosol | 1.1.1.100 | WP_071134210.1 or WP_071134456.1 or WP_071135483.1 or WP_083377510.1 | -
3HAD40: 3-hydroxyacyl-[acyl-carrier-protein] dehydratase (n-C4:0) | (3R)-3-Hydroxyacyl-[acyl-carrier protein] → But-2-enoyl-[acyl-carrier protein] + H2O | cytosol | 4.2.1.58 | - | -
EAR40x: Enoyl-[acyl-carrier-protein] reductase (NADH) (n-C4:0) | But-2-enoyl-[acyl-carrier protein] + H+ + Nicotinamide adenine dinucleotide - reduced → Butyryl-ACP (n-C4:0ACP) + Nicotinamide adenine dinucleotide | cytosol | 2.3.1.- | WP_071135073.1 | -
3OAS60: 3-oxoacyl-[acyl-carrier-protein] synthase (n-C6:0) | Butyryl-ACP (n-C4:0ACP) + H+ + Malonyl-[acyl-carrier protein] → 3-Oxohexanoyl-[acyl-carrier protein] + Acyl carrier protein + CO2 | cytosol | 2.3.1.86 | WP_071134842.1 or WP_071135003.1 | -
3OAR60: 3-oxoacyl-[acyl-carrier-protein] reductase (n-C6:0) | 3-Oxohexanoyl-[acyl-carrier protein] + H+ + Nicotinamide adenine dinucleotide phosphate - reduced ⇌ (R)-3-Hydroxyhexanoyl-[acyl-carrier protein] + Nicotinamide adenine dinucleotide phosphate | cytosol | 2.3.1.86 | WP_071134210.1 or WP_071134456.1 or WP_071135483.1 or WP_083377510.1 | -
3HAD60: 3-hydroxyacyl-[acyl-carrier-protein] dehydratase (n-C6:0) | (R)-3-Hydroxyhexanoyl-[acyl-carrier protein] → H2O + Trans-Hex-2-enoyl-[acyl-carrier protein] | cytosol | 4.2.1.59 | - | -
EAR60x: Enoyl-[acyl-carrier-protein] reductase (NADH) (n-C6:0) | H+ + Nicotinamide adenine dinucleotide - reduced + Trans-Hex-2-enoyl-[acyl-carrier protein] → Hexanoyl-ACP (n-C6:0ACP) + Nicotinamide adenine dinucleotide | cytosol | 2.3.1.- | WP_071135073.1 | -
3OAS80: 3-oxoacyl-[acyl-carrier-protein] synthase (n-C8:0) | H+ + Hexanoyl-ACP (n-C6:0ACP) + Malonyl-[acyl-carrier protein] → 3-Oxooctanoyl-[acyl-carrier protein] + Acyl carrier protein + CO2 | cytosol | 2.3.1.86 | WP_071134842.1 or WP_071135003.1 | -
3OAR80: 3-oxoacyl-[acyl-carrier-protein] reductase (n-C8:0) | 3-Oxooctanoyl-[acyl-carrier protein] + H+ + Nicotinamide adenine dinucleotide phosphate - reduced ⇌ (R)-3-Hydroxyoctanoyl-[acyl-carrier protein] + Nicotinamide adenine dinucleotide phosphate | cytosol | 2.3.1.86 | WP_071134210.1 or WP_071134456.1 or WP_071135483.1 or WP_083377510.1 | -
3HAD80: 3-hydroxyacyl-[acyl-carrier-protein] dehydratase (n-C8:0) | (R)-3-Hydroxyoctanoyl-[acyl-carrier protein] → H2O + Trans-Oct-2-enoyl-[acyl-carrier protein] | cytosol | 4.2.1.59 | - | -
EAR80x: Enoyl-[acyl-carrier-protein] reductase (NADH) (n-C8:0) | H+ + Nicotinamide adenine dinucleotide - reduced + Trans-Oct-2-enoyl-[acyl-carrier protein] → Nicotinamide adenine dinucleotide + Octanoyl-ACP (n-C8:0ACP) | cytosol | 2.3.1.- | WP_071135073.1 | -
3OAS100: 3-oxoacyl-[acyl-carrier-protein] synthase (n-C10:0) | H+ + Malonyl-[acyl-carrier protein] + Octanoyl-ACP (n-C8:0ACP) → 3-Oxodecanoyl-[acyl-carrier protein] + Acyl carrier protein + CO2 | cytosol | 2.3.1.86 | WP_071134842.1 or WP_071135003.1 | -
3OAR100: 3-oxoacyl-[acyl-carrier-protein] reductase (n-C10:0) | 3-Oxodecanoyl-[acyl-carrier protein] + H+ + Nicotinamide adenine dinucleotide phosphate - reduced ⇌ (R)-3-Hydroxydecanoyl-[acyl-carrier protein] + Nicotinamide adenine dinucleotide phosphate | cytosol | 2.3.1.86 | WP_071134210.1 or WP_071134456.1 or WP_071135483.1 or WP_083377510.1 | -
3HAD100: 3-hydroxyacyl-[acyl-carrier-protein] dehydratase (n-C10:0) | (R)-3-Hydroxydecanoyl-[acyl-carrier protein] → H2O + Trans-Dec-2-enoyl-[acyl-carrier protein] | cytosol | 4.2.1.59 | - | -
EAR100x: Enoyl-[acyl-carrier-protein] reductase (NADH) (n-C10:0) | H+ + Nicotinamide adenine dinucleotide - reduced + Trans-Dec-2-enoyl-[acyl-carrier protein] → Decanoyl-ACP (n-C10:0ACP) + Nicotinamide adenine dinucleotide | cytosol | 2.3.1.- | WP_071135073.1 | -
3OAS120: 3-oxoacyl-[acyl-carrier-protein] synthase (n-C12:0) | Decanoyl-ACP (n-C10:0ACP) + H+ + Malonyl-[acyl-carrier protein] → 3-Oxododecanoyl-[acyl-carrier protein] + Acyl carrier protein + CO2 | cytosol | 2.3.1.86 | WP_071134842.1 or WP_071135003.1 | -
3OAR120: 3-oxoacyl-[acyl-carrier-protein] reductase (n-C12:0) | 3-Oxododecanoyl-[acyl-carrier protein] + H+ + Nicotinamide adenine dinucleotide phosphate - reduced ⇌ (R)-3-Hydroxydodecanoyl-[acyl-carrier protein] + Nicotinamide adenine dinucleotide phosphate | cytosol | 2.3.1.86 | WP_071134210.1 or WP_071134456.1 or WP_071135483.1 or WP_083377510.1 | -
3HAD120: 3-hydroxyacyl-[acyl-carrier-protein] dehydratase (n-C12:0) | (R)-3-Hydroxydodecanoyl-[acyl-carrier protein] → H2O + Trans-Dodec-2-enoyl-[acyl-carrier protein] | cytosol | 4.2.1.59 | - | -
EAR120x: Enoyl-[acyl-carrier-protein] reductase (NADH) (n-C12:0) | H+ + Nicotinamide adenine dinucleotide - reduced + Trans-Dodec-2-enoyl-[acyl-carrier protein] → Dodecanoyl-ACP (n-C12:0ACP) + Nicotinamide adenine dinucleotide | cytosol | 2.3.1.- | WP_071135073.1 | -
3OAS140: 3-oxoacyl-[acyl-carrier-protein] synthase (n-C14:0) | Dodecanoyl-ACP (n-C12:0ACP) + H+ + Malonyl-[acyl-carrier protein] → 3-Oxotetradecanoyl-[acyl-carrier protein] + Acyl carrier protein + CO2 | cytosol | 2.3.1.86 | WP_071134842.1 or WP_071135003.1 | -
3OAR140: 3-oxoacyl-[acyl-carrier-protein] reductase (n-C14:0) | 3-Oxotetradecanoyl-[acyl-carrier protein] + H+ + Nicotinamide adenine dinucleotide phosphate - reduced ⇌ (R)-3-Hydroxytetradecanoyl-[acyl-carrier protein] + Nicotinamide adenine dinucleotide phosphate | cytosol | 2.3.1.86 | WP_071134210.1 or WP_071134456.1 or WP_071135483.1 or WP_083377510.1 | -
3HAD140: 3-hydroxyacyl-[acyl-carrier-protein] dehydratase (n-C14:0) | (R)-3-Hydroxytetradecanoyl-[acyl-carrier protein] → H2O + Trans-Tetradec-2-enoyl-[acyl-carrier protein] | cytosol | 4.2.1.59 | - | -
EAR140x: Enoyl-[acyl-carrier-protein] reductase (NADH) (n-C14:0) | H+ + Nicotinamide adenine dinucleotide - reduced + Trans-Tetradec-2-enoyl-[acyl-carrier protein] → Myristoyl-ACP (n-C14:0ACP) + Nicotinamide adenine dinucleotide | cytosol | 2.3.1.- | WP_071135073.1 | -
3OAS160: 3-oxoacyl-[acyl-carrier-protein] synthase (n-C16:0) | H+ + Malonyl-[acyl-carrier protein] + Myristoyl-ACP (n-C14:0ACP) → 3-Oxohexadecanoyl-[acyl-carrier protein] + Acyl carrier protein + CO2 | cytosol | 2.3.1.86 | WP_071134842.1 or WP_071135003.1 | -
3OAR160: 3-oxoacyl-[acyl-carrier-protein] reductase (n-C16:0) | 3-Oxohexadecanoyl-[acyl-carrier protein] + H+ + Nicotinamide adenine dinucleotide phosphate - reduced ⇌ R-3-hydroxypalmitoyl-[acyl-carrier protein] + Nicotinamide adenine dinucleotide phosphate | cytosol | 2.3.1.86 | WP_071134210.1 or WP_071134456.1 or WP_071135483.1 or WP_083377510.1 | -
3HAD160: 3-hydroxyacyl-[acyl-carrier-protein] dehydratase (n-C16:0) | R-3-hydroxypalmitoyl-[acyl-carrier protein] → H2O + Trans-Hexadec-2-enoyl-[acyl-carrier protein] | cytosol | 4.2.1.59 | - | -
EAR160x: Enoyl-[acyl-carrier-protein] reductase (NADH) (n-C16:0) | H+ + Nicotinamide adenine dinucleotide - reduced + Trans-Hexadec-2-enoyl-[acyl-carrier protein] → Nicotinamide adenine dinucleotide + Palmitoyl-ACP (n-C16:0ACP) | cytosol | 1.3.1.9 | WP_071135073.1 | -
3OAS180: 3-oxoacyl-[acyl-carrier-protein] synthase (n-C18:0) | H+ + Malonyl-[acyl-carrier protein] + Palmitoyl-ACP (n-C16:0ACP) → 3-Oxooctadecanoyl-[acyl-carrier protein] + Acyl carrier protein + CO2 | cytosol | 2.3.1.41 | WP_071134842.1 or WP_071135003.1 | -
3OAR180: 3-oxoacyl-[acyl-carrier-protein] reductase (n-C18:0) | 3-Oxooctadecanoyl-[acyl-carrier protein] + H+ + Nicotinamide adenine dinucleotide phosphate - reduced ⇌ (R)-3-Hydroxyoctadecanoyl-[acyl-carrier protein] + Nicotinamide adenine dinucleotide phosphate | cytosol | 1.1.1.100 | WP_071134210.1 or WP_071134456.1 or WP_071135483.1 or WP_083377510.1 | -
3HAD180: 3-hydroxyacyl-[acyl-carrier-protein] dehydratase (n-C18:0) | (R)-3-Hydroxyoctadecanoyl-[acyl-carrier protein] → H2O + Trans-octadec-2-enoyl-[acyl-carrier protein] | cytosol | 4.2.1.61 | - | -
EAR180x: Enoyl-[acyl-carrier-protein] reductase (NADH) (n-C18:0) | H+ + Nicotinamide adenine dinucleotide - reduced + Trans-octadec-2-enoyl-[acyl-carrier protein] → Nicotinamide adenine dinucleotide + Octadecanoyl-ACP (n-C18:0ACP) | cytosol | 1.3.1.9 | WP_071135073.1 | -
EAR180y: Enoyl-[acyl-carrier-protein] reductase (NADPH) (n-C18:0) | H+ + Nicotinamide adenine dinucleotide phosphate - reduced + Trans-octadec-2-enoyl-[acyl-carrier protein] → Nicotinamide adenine dinucleotide phosphate + Octadecanoyl-ACP (n-C18:0ACP) | cytosol | 1.3.1.10 | WP_071135073.1 | -
AACPS1: Acyl-[acyl-carrier-protein] synthetase (n-C14:0) | Acyl carrier protein + ATP + Tetradecanoate (n-C14:0) → AMP + Myristoyl-ACP (n-C14:0ACP) + Diphosphate | cytosol | 6.2.1.20 | - | -
AACPS2: Acyl-[acyl-carrier-protein] synthetase  (n-C14:1) | Acyl carrier protein + ATP + Tetradecenoate (n-C14:1) → AMP + Diphosphate + Cis-tetradec-7-enoyl-[acyl-carrier protein] (n-C14:1) | cytosol | 6.2.1.20 | - | -
3OAS161: 3-oxoacyl-[acyl-carrier-protein] synthase (n-C16:1) | H+ + Malonyl-[acyl-carrier protein] + Cis-tetradec-7-enoyl-[acyl-carrier protein] (n-C14:1) → 3-oxo-cis-palm-9-eoyl-[acyl-carrier protein] + Acyl carrier protein + CO2 | cytosol | 2.3.1.41 | WP_071134842.1 or WP_071135003.1 | -
3OAR161: 3-oxoacyl-[acyl-carrier-protein] reductase (n-C16:1) | 3-oxo-cis-palm-9-eoyl-[acyl-carrier protein] + H+ + Nicotinamide adenine dinucleotide phosphate - reduced → (R)-3-hydroxy-cis-palm-9-eoyl-[acyl-carrier protein] + Nicotinamide adenine dinucleotide phosphate | cytosol | 1.1.1.100 | WP_071134210.1 or WP_071134456.1 or WP_071135483.1 or WP_083377510.1 | -
3HAD161: 3-hydroxyacyl-[acyl-carrier-protein] dehydratase (n-C16:1) | (R)-3-hydroxy-cis-palm-9-eoyl-[acyl-carrier protein] → H2O + Trans-3-cis-9-palmitoleoyl-[acyl-carrier protein] | cytosol | 4.2.1.61 | - | -
EAR161x: Enoyl-[acyl-carrier-protein] reductase (NADH) (n-C16:1) | H+ + Nicotinamide adenine dinucleotide - reduced + Trans-3-cis-9-palmitoleoyl-[acyl-carrier protein] → Cis-hexadec-9-enoyl-[acyl-carrier protein] (n-C16:1) + Nicotinamide adenine dinucleotide | cytosol | 1.3.1.9 | WP_071135073.1 | -
3OAS181: 3-oxoacyl-[acyl-carrier-protein] synthase (n-C18:1) | H+ + Cis-hexadec-9-enoyl-[acyl-carrier protein] (n-C16:1) + Malonyl-[acyl-carrier protein] → 3-oxo-cis-vacc-11-enoyl-[acyl-carrier protein] + Acyl carrier protein + CO2 | cytosol | 2.3.1.179 | WP_071134842.1 or WP_071135003.1 | -
3OAR181: 3-oxoacyl-[acyl-carrier-protein] reductase (n-C18:1) | 3-oxo-cis-vacc-11-enoyl-[acyl-carrier protein] + H+ + Nicotinamide adenine dinucleotide phosphate - reduced → (R)-3-hydroxy-cis-vacc-11-enoyl-[acyl-carrier protein] + Nicotinamide adenine dinucleotide phosphate | cytosol | 1.1.1.100 | WP_071134210.1 or WP_071134456.1 or WP_071135483.1 or WP_083377510.1 | -
3HAD181: 3-hydroxyacyl-[acyl-carrier-protein] dehydratase (n-C18:1) | (R)-3-hydroxy-cis-vacc-11-enoyl-[acyl-carrier protein] → H2O + Trans-3-cis-11-vacceoyl-[acyl-carrier protein] | cytosol | 4.2.1.61 | - | -
EAR181x: Enoyl-[acyl-carrier-protein] reductase (NADH) (n-C18:1) | H+ + Nicotinamide adenine dinucleotide - reduced + Trans-3-cis-11-vacceoyl-[acyl-carrier protein] → Nicotinamide adenine dinucleotide + Cis-octadec-11-enoyl-[acyl-carrier protein] (n-C18:1) | cytosol | 1.3.1.9 | WP_071135073.1 | -
EAR181y: Enoyl-[acyl-carrier-protein] reductase (NADPH) (n-C18:1) | H+ + Nicotinamide adenine dinucleotide phosphate - reduced + Trans-3-cis-11-vacceoyl-[acyl-carrier protein] → Nicotinamide adenine dinucleotide phosphate + Cis-octadec-11-enoyl-[acyl-carrier protein] (n-C18:1) | cytosol | 1.3.1.10 | WP_071135073.1 | -
AACPS3: Acyl-[acyl-carrier-protein] synthetase  (n-C16:0) | Acyl carrier protein + ATP + Hexadecanoate (n-C16:0) → AMP + Palmitoyl-ACP (n-C16:0ACP) + Diphosphate | cytosol | 6.2.1.20 | - | -
AACPS4: Acyl-[acyl-carrier-protein] synthetase  (n-C16:1) | Acyl carrier protein + ATP + Hexadecenoate (n-C16:1) → AMP + Cis-hexadec-9-enoyl-[acyl-carrier protein] (n-C16:1) + Diphosphate | cytosol | - | - | -
AACPS5: Acyl-[acyl-carrier-protein] synthetase  (n-C18:1) | Acyl carrier protein + ATP + Octadecenoate (n-C18:1) → AMP + Cis-octadec-11-enoyl-[acyl-carrier protein] (n-C18:1) + Diphosphate | cytosol | - | - | -
AACPS6: Acyl-[acyl-carrier-protein] synthetase  (n-C18:0) | Acyl carrier protein + ATP + Octadecanoate (n-C18:0) → AMP + Octadecanoyl-ACP (n-C18:0ACP) + Diphosphate | cytosol | 6.2.1.20 | - | -
AACPS8: Acyl-[acyl-carrier-protein] synthetase  (n-C10:0) | Acyl carrier protein + ATP + Decanoate (n-C10:0) → AMP + Decanoyl-ACP (n-C10:0ACP) + Diphosphate | cytosol | 6.2.1.20 | - | -
EAR161y: Enoyl-[acyl-carrier-protein] reductase (NADPH) (n-C16:1) | H+ + Nicotinamide adenine dinucleotide phosphate - reduced + Trans-3-cis-9-palmitoleoyl-[acyl-carrier protein] → Cis-hexadec-9-enoyl-[acyl-carrier protein] (n-C16:1) + Nicotinamide adenine dinucleotide phosphate | cytosol | 1.3.1.10 | WP_071135073.1 | -
EAR160y: Enoyl-[acyl-carrier-protein] reductase (NADPH) (n-C16:0) | H+ + Nicotinamide adenine dinucleotide phosphate - reduced + Trans-Hexadec-2-enoyl-[acyl-carrier protein] → Nicotinamide adenine dinucleotide phosphate + Palmitoyl-ACP (n-C16:0ACP) | cytosol | 1.3.1.10 | WP_071135073.1 | -
EAR140y: Enoyl-[acyl-carrier-protein] reductase (NADPH) (n-C14:0) | H+ + Nicotinamide adenine dinucleotide phosphate - reduced + Trans-Tetradec-2-enoyl-[acyl-carrier protein] → Myristoyl-ACP (n-C14:0ACP) + Nicotinamide adenine dinucleotide phosphate | cytosol | 2.3.1.86 | WP_071135073.1 | -
EAR120y: Enoyl-[acyl-carrier-protein] reductase (NADPH) (n-C12:0) | H+ + Nicotinamide adenine dinucleotide phosphate - reduced + Trans-Dodec-2-enoyl-[acyl-carrier protein] → Dodecanoyl-ACP (n-C12:0ACP) + Nicotinamide adenine dinucleotide phosphate | cytosol | 2.3.1.86 | WP_071135073.1 | -
EAR100y: Enoyl-[acyl-carrier-protein] reductase (NADPH) (n-C10:0) | H+ + Nicotinamide adenine dinucleotide phosphate - reduced + Trans-Dec-2-enoyl-[acyl-carrier protein] → Decanoyl-ACP (n-C10:0ACP) + Nicotinamide adenine dinucleotide phosphate | cytosol | 2.3.1.86 | WP_071135073.1 | -
T2DECAI: Trans-2-decenoyl-ACP isomerase | Trans-Dec-2-enoyl-[acyl-carrier protein] ⇌ Cis-dec-3-enoyl-[acyl-carrier protein] (n-C10:1) | cytosol | - | - | -
3OAS121: 3-oxoacyl-[acyl-carrier-protein] synthase (n-C12:1) | Cis-dec-3-enoyl-[acyl-carrier protein] (n-C10:1) + H+ + Malonyl-[acyl-carrier protein] → 3-oxo-cis-dodec-5-enoyl-[acyl-carrier protein] + Acyl carrier protein + CO2 | cytosol | 2.3.1.41 | WP_071134842.1 or WP_071135003.1 | -
3OAR121: 3-oxoacyl-[acyl-carrier-protein] reductase (n-C12:1) | 3-oxo-cis-dodec-5-enoyl-[acyl-carrier protein] + H+ + Nicotinamide adenine dinucleotide phosphate - reduced → (R)-3-hydroxy-cis-dodec-5-enoyl-[acyl-carrier protein] + Nicotinamide adenine dinucleotide phosphate | cytosol | 1.1.1.100 | WP_071134210.1 or WP_071134456.1 or WP_071135483.1 or WP_083377510.1 | -
3HAD121: 3-hydroxyacyl-[acyl-carrier-protein] dehydratase (n-C12:1) | (R)-3-hydroxy-cis-dodec-5-enoyl-[acyl-carrier protein] → H2O + Trans-3-cis-5-dodecenoyl-[acyl-carrier protein] | cytosol | 4.2.1.61 | - | -
EAR121x: Enoyl-[acyl-carrier-protein] reductase (NADH) (n-C12:1) | H+ + Nicotinamide adenine dinucleotide - reduced + Trans-3-cis-5-dodecenoyl-[acyl-carrier protein] → Cis-dodec-5-enoyl-[acyl-carrier protein] (n-C12:1) + Nicotinamide adenine dinucleotide | cytosol | 1.3.1.9 | WP_071135073.1 | -
3OAS141: 3-oxoacyl-[acyl-carrier-protein] synthase (n-C14:1) | Cis-dodec-5-enoyl-[acyl-carrier protein] (n-C12:1) + H+ + Malonyl-[acyl-carrier protein] → 3-oxo-cis-myristol-7-eoyl-[acyl-carrier protein] + Acyl carrier protein + CO2 | cytosol | 2.3.1.41 | WP_071134842.1 or WP_071135003.1 | -
3OAR141: 3-oxoacyl-[acyl-carrier-protein] reductase (n-C14:1) | 3-oxo-cis-myristol-7-eoyl-[acyl-carrier protein] + H+ + Nicotinamide adenine dinucleotide phosphate - reduced → (R)-3-hydroxy-cis-myristol-7-eoyl-[acyl-carrier protein] + Nicotinamide adenine dinucleotide phosphate | cytosol | 1.1.1.100 | WP_071134210.1 or WP_071134456.1 or WP_071135483.1 or WP_083377510.1 | -
3HAD141: 3-hydroxyacyl-[acyl-carrier-protein] dehydratase (n-C14:1) | (R)-3-hydroxy-cis-myristol-7-eoyl-[acyl-carrier protein] → H2O + Trans-3-cis-7-myristoleoyl-[acyl-carrier protein] | cytosol | 4.2.1.61 | - | -
EAR141x: Enoyl-[acyl-carrier-protein] reductase (NADH) (n-C14:1) | H+ + Nicotinamide adenine dinucleotide - reduced + Trans-3-cis-7-myristoleoyl-[acyl-carrier protein] → Nicotinamide adenine dinucleotide + Cis-tetradec-7-enoyl-[acyl-carrier protein] (n-C14:1) | cytosol | 1.3.1.9 | WP_071135073.1 | -
EAR141y: Enoyl-[acyl-carrier-protein] reductase (NADPH) (n-C14:1) | H+ + Nicotinamide adenine dinucleotide phosphate - reduced + Trans-3-cis-7-myristoleoyl-[acyl-carrier protein] → Nicotinamide adenine dinucleotide phosphate + Cis-tetradec-7-enoyl-[acyl-carrier protein] (n-C14:1) | cytosol | 1.3.1.10 | WP_071135073.1 | -
EAR121y: Enoyl-[acyl-carrier-protein] reductase (NADPH) (n-C12:1) | H+ + Nicotinamide adenine dinucleotide phosphate - reduced + Trans-3-cis-5-dodecenoyl-[acyl-carrier protein] → Cis-dodec-5-enoyl-[acyl-carrier protein] (n-C12:1) + Nicotinamide adenine dinucleotide phosphate | cytosol | 1.3.1.10 | WP_071135073.1 | -
EAR80y: Enoyl-[acyl-carrier-protein] reductase (NADPH) (n-C8:0) | H+ + Nicotinamide adenine dinucleotide phosphate - reduced + Trans-Oct-2-enoyl-[acyl-carrier protein] → Nicotinamide adenine dinucleotide phosphate + Octanoyl-ACP (n-C8:0ACP) | cytosol | 2.3.1.86 | WP_071135073.1 | -
EAR60y: Enoyl-[acyl-carrier-protein] reductase (NADPH) (n-C6:0) | H+ + Nicotinamide adenine dinucleotide phosphate - reduced + Trans-Hex-2-enoyl-[acyl-carrier protein] → Hexanoyl-ACP (n-C6:0ACP) + Nicotinamide adenine dinucleotide phosphate | cytosol | 2.3.1.86 | WP_071135073.1 | -
EAR40y: Enoyl-[acyl-carrier-protein] reductase (NADPH) (n-C4:0) | But-2-enoyl-[acyl-carrier protein] + H+ + Nicotinamide adenine dinucleotide phosphate - reduced → Butyryl-ACP (n-C4:0ACP) + Nicotinamide adenine dinucleotide phosphate | cytosol | 2.3.1.86 | WP_071135073.1 | -
ALAALAr: D-alanine-D-alanine ligase (reversible) | 2 D-Alanine + ATP ⇌ ADP + D-Alanyl-D-alanine + H+ + Phosphate | cytosol | 6.3.2.4 | WP_071134037.1 | -
UGMDDS: UDP-N-acetylmuramoyl-L-alanyl-D-glutamyl-meso-2,6-diaminopimeloyl-D-alanyl-D-alanine synthetase | D-Alanyl-D-alanine + ATP + UDP-N-acetylmuramoyl-L-alanyl-D-gamma-glutamyl-meso-2,6-diaminopimelate → ADP + H+ + Phosphate + UDP-N-acetylmuramoyl-L-alanyl-D-glutamyl-meso-2,6-diaminopimeloyl-D-alanyl-D-alanine | cytosol | 6.3.2.10 | WP_071134625.1 | -
PAPPT3: Phospho-N-acetylmuramoyl-pentapeptide-transferase (meso-2,6-diaminopimelate) | Undecaprenyl phosphate + UDP-N-acetylmuramoyl-L-alanyl-D-glutamyl-meso-2,6-diaminopimeloyl-D-alanyl-D-alanine → Undecaprenyl-diphospho-N-acetylmuramoyl-L-alanyl-D-glutamyl-meso-2,6-diaminopimeloyl-D-alanyl-D-alanine + UMP | cytosol | 2.7.8.13 | WP_071135173.1 | -
UAGPT3: UDP-N-acetylglucosamine-N-acetylmuramyl-(pentapeptide)pyrophosphoryl-undecaprenol N-acetylglucosamine transferase | UDP-N-acetyl-D-glucosamine + Undecaprenyl-diphospho-N-acetylmuramoyl-L-alanyl-D-glutamyl-meso-2,6-diaminopimeloyl-D-alanyl-D-alanine → H+ + Undecaprenyl-diphospho-N-acetylmuramoyl-(N-acetylglucosamine)-L-ala-D-glu-meso-2,6-diaminopimeloyl-D-ala-D-ala + UDP | cytosol | 2.4.1.227 | WP_083377694.1 | -
FACOAE100: Fatty-acid-CoA thioesterase (decanoate) | Decanoyl-CoA (n-C10:0CoA) + H2O → Coenzyme A + Decanoate (n-C10:0) + H+ | cytosol | 3.1.2.2 | - | -
FACOAL120t2pp: Fatty-acid-CoA ligase (dodecanoate transport via vectoral Co-A coupling) | ATP [cytosol] + Coenzyme A [cytosol] + Dodecanoate (n-C12:0) [periplasm] + H+ [periplasm] → AMP [cytosol] + Dodecanoyl-CoA (n-C12:0CoA) [cytosol] + H+ [cytosol] + Diphosphate [cytosol] | several | - | - | -
FACOAL141t2pp: Fatty-acid-CoA ligase (tetradecenoate transport via vectoral Co-A coupling) | ATP [cytosol] + Coenzyme A [cytosol] + H+ [periplasm] + Tetradecenoate (n-C14:1) [periplasm] → AMP [cytosol] + H+ [cytosol] + Diphosphate [cytosol] + Tetradecenoyl-CoA (n-C14:1CoA) [cytosol] | several | - | - | -
FACOAE141: Fatty-acid-CoA thioesterase (tetradecenoate) | H2O + Tetradecenoyl-CoA (n-C14:1CoA) → Coenzyme A + H+ + Tetradecenoate (n-C14:1) | cytosol | - | - | -
FACOAL161t2pp: Fatty-acid-CoA ligase (hexadecenoate transport via vectoral Co-A coupling) | ATP [cytosol] + Coenzyme A [cytosol] + H+ [periplasm] + Hexadecenoate (n-C16:1) [periplasm] → AMP [cytosol] + H+ [cytosol] + Hexadecenoyl-CoA (n-C16:1CoA) [cytosol] + Diphosphate [cytosol] | several | - | - | -
FACOAE161: Fatty-acid-CoA thioesterase (hexadecenoate) | H2O + Hexadecenoyl-CoA (n-C16:1CoA) → Coenzyme A + H+ + Hexadecenoate (n-C16:1) | cytosol | - | - | -
G1PACT: Glucosamine-1-phosphate N-acetyltransferase | Acetyl-CoA + D-Glucosamine 1-phosphate → N-Acetyl-D-glucosamine 1-phosphate + Coenzyme A + H+ | cytosol | 2.3.1.157 | WP_071134453.1 | -
UAGDP: UDP-N-acetylglucosamine diphosphorylase | N-Acetyl-D-glucosamine 1-phosphate + H+ + UTP → Diphosphate + UDP-N-acetyl-D-glucosamine | cytosol | 2.7.7.23 | WP_071134453.1 | -
UAGCVT: UDP-N-acetylglucosamine 1-carboxyvinyltransferase | Phosphoenolpyruvate + UDP-N-acetyl-D-glucosamine → Phosphate + UDP-N-acetyl-3-O-(1-carboxyvinyl)-D-glucosamine | cytosol | 2.5.1.7 | WP_071135302.1 | -
UAPGR: UDP-N-acetylenolpyruvoylglucosamine reductase | H+ + Nicotinamide adenine dinucleotide phosphate - reduced + UDP-N-acetyl-3-O-(1-carboxyvinyl)-D-glucosamine → Nicotinamide adenine dinucleotide phosphate + UDP-N-acetylmuramate | cytosol | 1.3.1.98 | WP_071134250.1 | -
UAMAS: UDP-N-acetylmuramoyl-L-alanine synthetase | L-Alanine + ATP + UDP-N-acetylmuramate → ADP + H+ + Phosphate + UDP-N-acetylmuramoyl-L-alanine | cytosol | 6.3.2.8 | WP_071135183.1 | -
UAMAGS: UDP-N-acetylmuramoyl-L-alanyl-D-glutamate synthetase | ATP + D-Glutamate + UDP-N-acetylmuramoyl-L-alanine → ADP + H+ + Phosphate + UDP-N-acetylmuramoyl-L-alanyl-D-glutamate | cytosol | 6.3.2.9 | WP_071135163.1 | -
UAAGDS: UDP-N-acetylmuramoyl-L-alanyl-D-glutamyl-meso-2,6-diaminopimelate synthetase | Meso-2,6-Diaminoheptanedioate + ATP + UDP-N-acetylmuramoyl-L-alanyl-D-glutamate → ADP + H+ + Phosphate + UDP-N-acetylmuramoyl-L-alanyl-D-gamma-glutamyl-meso-2,6-diaminopimelate | cytosol | 6.3.2.13 | WP_083377691.1 | -
G1PCTYT: Alpha-D-glucose cytidylyltransferase | CTP + D-Glucose 1-phosphate + H+ ⇌ Diphosphate + CDP-glucose | cytosol | 2.7.7.33 | - | -
CDPGLC46DH: CDP glucose 4 6 dehydratase | CDP-glucose → H2O + CDP-4-dehydro-6-deoxy-D-glucose | cytosol | 4.2.1.45 | - | -
CDP4D6DGLCRx: CDP 4 dehydro 6 deoxyglucose reductase | H+ + Nicotinamide adenine dinucleotide - reduced + CDP-4-dehydro-6-deoxy-D-glucose → H2O + Nicotinamide adenine dinucleotide + CDP-4-dehydro-3-6-dideoxy-D-glucose | cytosol | - | - | -
CDPABEQS: CDP abequose synthase | H+ + Nicotinamide adenine dinucleotide - reduced + CDP-4-dehydro-3-6-dideoxy-D-glucose → Nicotinamide adenine dinucleotide + CDP-abequose | cytosol | - | - | -
G1PTT: Glucose-1-phosphate thymidylyltransferase | DTTP + D-Glucose 1-phosphate + H+ → DTDPglucose + Diphosphate | cytosol | 2.7.7.24 | WP_071134531.1 | -
TDPGDH: DTDPglucose 4,6-dehydratase | DTDPglucose → DTDP-4-dehydro-6-deoxy-D-glucose + H2O | cytosol | 4.2.1.46 | WP_071135583.1 | -
TDPDRE: DTDP-4-dehydrorhamnose 3,5-epimerase | DTDP-4-dehydro-6-deoxy-D-glucose → DTDP-4-dehydro-6-deoxy-L-mannose | cytosol | 5.1.3.13 | WP_071134551.1 | -
TDPDRR: DTDP-4-dehydrorhamnose reductase | DTDP-4-dehydro-6-deoxy-L-mannose + H+ + Nicotinamide adenine dinucleotide phosphate - reduced → DTDP-L-rhamnose + Nicotinamide adenine dinucleotide phosphate | cytosol | 1.1.1.133 | WP_071134810.1 | -
GLUR: Glutamate racemase | D-Glutamate ⇌ L-Glutamate | cytosol | 5.1.1.3 | WP_083377728.1 | -
MI1PP: Myo-inositol 1-phosphatase | H2O + 1D-myo-Inositol 1-phosphate → Myo-Inositol + Phosphate | cytosol | 3.1.3.25 | WP_071135558.1 | -
OACT: O-antigen Acetyl-Transferase | Acetyl-CoA + Undecaprenyl diphosphate galactose-rhamnose-mannose-abequose → Coenzyme A + Undecaprenyl diphosphate galactose-rhamnose-mannose-abequose-acetyl | cytosol | - | - | -
PGAMT: Phosphoglucosamine mutase | D-Glucosamine 1-phosphate ⇌ D-Glucosamine 6-phosphate | cytosol | 5.4.2.10 | - | -
UDCPDP: Undecaprenyl-diphosphatase | H2O + Undecaprenyl diphosphate → H+ + Phosphate + Undecaprenyl phosphate | cytosol | - | WP_071134673.1 or WP_071134987.1 | -
UDCPDPex: Undecaprenyl-diphosphatase (periplasm) | H2O + Undecaprenyl diphosphate → H+ + Phosphate + Undecaprenyl phosphate | extracellular space | - | WP_071134987.1 | -
UDPGD: UDPglucose 6-dehydrogenase | H2O + 2 Nicotinamide adenine dinucleotide + UDPglucose → 3 H+ + 2 Nicotinamide adenine dinucleotide - reduced + UDP-D-glucuronate | cytosol | 1.1.1.22 | WP_071134830.1 | -
GDPMNP: GDP-mannose phyrophosphatase | GDP-D-mannose + H2O → GMP + 2 H+ + D-Mannose 1-phosphate | cytosol | 3.6.1.21 | - | -
MAN1PT2: Mannose-1-phosphate guanylyltransferase (GDP) | GDP + H+ + D-Mannose 1-phosphate → GDP-D-mannose + Phosphate | cytosol | 2.7.7.22 | WP_071134453.1 or WP_071134626.1 | -